# Chromatin organisation > post-translational histone modification > histone lysine methylation > class-II histone methyltransferase (ASH)

Organism: Prasinoderma coloniale
Source: MapMan bin assignment (PLAZA 5.0)

Genes assigned to this bin (3):
- PRCOL_00002940
- PRCOL_00006742
- PRCOL_00004438

Identifier: 12.3.3.3
Parent bin: Chromatin organisation > post-translational histone modification > histone lysine methylation
